Organism: Eubacterium aggregans. Proteins placed by automatic annotation (unreviewed entries).

Sub-pathway: 5-aminolevulinate from L-glutamyl-tRNA(Glu)
Step 1 of 2: glutamyl-tRNA reductase (EC 1.2.1.70). Genes: hemA (SAMN04515656_10488, A0A1H3YSB4)
  (S)-4-amino-5-oxopentanoate + tRNA(Glu) + NADP(+) = L-glutamyl-tRNA(Glu) + NADPH + H(+) [RHEA:12344]
Step 2 of 2: glutamate-1-semialdehyde 2,1-aminomutase (EC 5.4.3.8). Genes: hemL (SAMN04515656_10493, A0A1H3YSF9)
  (S)-4-amino-5-oxopentanoate = 5-aminolevulinate [RHEA:14265]

Sub-pathway: coproporphyrinogen-III from 5-aminolevulinate
Step 1 of 4: porphobilinogen synthase (EC 4.2.1.24). Genes: SAMN04515656_10492 (A0A1H3YTR7)
  2 5-aminolevulinate = porphobilinogen + 2 H2O + H(+) [RHEA:24064]

Pathway: protoporphyrin-IX biosynthesis (porphyrin-containing compound metabolism) in Eubacterium aggregans.
